Organism: Geodermatophilus ruber. Proteins placed by automatic annotation (unreviewed entries).

Sub-pathway: GDP-L-fucose from GDP-alpha-D-mannose
Step 2 of 2: GDP-L-fucose synthase (EC 1.1.1.271). Genes: fcl (SAMN04488085_104376, A0A1I4DH96)
  GDP-beta-L-fucose + NADP(+) = GDP-4-dehydro-alpha-D-rhamnose + NADPH + H(+) [RHEA:18885]

Pathway: GDP-L-fucose biosynthesis via de novo pathway (nucleotide-sugar biosynthesis) in Geodermatophilus ruber.
